# Methane metabolism - Flavobacterium dauae
KEGG pathway fda00680
Organism: Flavobacterium dauae (Prokaryotes > Bacteria > Bacteroidota > Flavobacterium)
Genes are placed on KEGG's reference pathway by orthology. The organism may not use every step.
Class: Metabolism > Energy metabolism

Serine biosynthesis, glycerate-3P => serine (module M00020, partly present)
1. 3-Phospho-D-glycerate => 3-Phosphonooxypyruvate. 3-Phospho-D-glycerate + NAD+ <=> 3-Phosphonooxypyruvate + NADH + H+ (R01513, EC 1.1.1.95). Catalysed by D-3-phosphoglycerate dehydrogenase / 2-oxoglutarate reductase: NU10_01280.
2. 3-Phosphonooxypyruvate => O-Phospho-L-serine. O-Phospho-L-serine + 2-Oxoglutarate <=> 3-Phosphonooxypyruvate + L-Glutamate (R04173, EC 2.6.1.52). Catalysed by phosphoserine aminotransferase: serC (NU10_06810).
3. O-Phospho-L-serine => L-Serine. Reaction R00582. No gene is listed for this step.

Formaldehyde assimilation, xylulose monophosphate pathway (module M00344, partly present)
1. Formaldehyde => Glycerone. Reaction R01440. No gene is listed for this step.
2. Glycerone => Glycerone phosphate. Reaction R01011. No gene is listed for this step.
3. Glycerone phosphate <=> D-Fructose 1,6-bisphosphate. D-Fructose 1,6-bisphosphate <=> Glycerone phosphate + D-Glyceraldehyde 3-phosphate (R01068, EC 4.1.2.13). Catalysed by fructose-bisphosphate aldolase, class II: fbaA (NU10_09850).
4. D-Fructose 1,6-bisphosphate => D-Fructose 6-phosphate. D-Fructose 1,6-bisphosphate + H2O <=> D-Fructose 6-phosphate + Orthophosphate (R00762, EC 3.1.3.11). Catalysed by fructose-1,6-bisphosphatase I: fbp (NU10_12510).

Further reactions
  Glycine => L-Serine. 5,10-Methylenetetrahydrofolate + Glycine + H2O <=> Tetrahydrofolate + L-Serine (R00945, EC 2.1.2.1). Catalysed by glycine hydroxymethyltransferase: glyA (NU10_06190).
  2-Phospho-D-glycerate <=> Phosphoenolpyruvate. 2-Phospho-D-glycerate <=> Phosphoenolpyruvate + H2O (R00658, EC 4.2.1.11). Catalysed by enolase 1/2/3: eno (NU10_11050).
  Acetate <=> Acetyl-CoA. ATP + Acetate + CoA <=> AMP + Diphosphate + Acetyl-CoA (R00235, EC 6.2.1.1). Catalysed by acetyl-CoA synthetase: acs (NU10_08910).
  D-Fructose 6-phosphate => D-Fructose 1,6-bisphosphate. ATP + D-Fructose 6-phosphate <=> ADP + D-Fructose 1,6-bisphosphate (R00756, EC 2.7.1.11). Catalysed by 6-phosphofructokinase 1: pfkA (NU10_07445).
  L-Serine => 5,10-Methylenetetrahydromethanopterin. L-Serine + 5,6,7,8-Tetrahydromethanopterin <=> 5,10-Methylenetetrahydromethanopterin + Glycine + H2O (R09099, EC 2.1.2.1). Catalysed by glycine hydroxymethyltransferase: glyA.
  2-Phospho-D-glycerate <=> 3-Phospho-D-glycerate (R01518, EC 5.4.2.12). Catalysed by 2,3-bisphosphoglycerate-independent phosphoglycerate mutase: gpmI (NU10_02235).
